# Solute transport > primary active transport > V-type ATPase complex > assembly factor (VMA21)

Organism: Coffea canephora
Source: MapMan bin assignment (PLAZA 5.0)

Genes assigned to this bin (2):
- Cc03_g07280
- Cc10_g11580

Identifier: 24.1.1.3
Parent bin: Solute transport > primary active transport > V-type ATPase complex
